D-glycero-D-manno-heptose 7-phosphate biosynthesis in Pelistega ratti

Class: Carbohydrate biosynthesis. Proteins placed by automatic annotation (unreviewed entries).

Sub-pathway: D-glycero-alpha-D-manno-heptose 7-phosphate and D-glycero-beta-D-manno-heptose 7-phosphate from sedoheptulose 7-phosphate
Step 1 of 1: D-sedoheptulose-7-phosphate isomerase (EC 5.3.1.28). Genes: gmhA (F9B74_00745, A0A6L9Y3A1)
  2 D-sedoheptulose 7-phosphate = D-glycero-alpha-D-manno-heptose 7-phosphate + D-glycero-beta-D-manno-heptose 7-phosphate [RHEA:27489]
